Organism: Modicisalibacter ilicicola DSM 19980. Proteins placed by automatic annotation (unreviewed entries).

Member: 3-deoxy-8-phosphooctulonate synthase (EC 2.5.1.55). Genes: kdsA (SAMN02745148_00817, A0A1M4V0S7)
  D-arabinose 5-phosphate + phosphoenolpyruvate + H2O = 3-deoxy-alpha-D-manno-2-octulosonate-8-phosphate + phosphate [RHEA:14053]
Member: Kdo2-lipid IVA acyltransferase (EC 2.3.1.241). Genes: lpxL (SAMN02745148_00280, A0A1M4SZA3)
  an alpha-Kdo-(2->4)-alpha-Kdo-(2->6)-lipid IVA + a fatty acyl-[ACP] = an alpha-Kdo-(2->4)-alpha-Kdo-(2->6)-(acyl)-lipid IVA + holo-[ACP] [RHEA:69396]

Pathway: lipopolysaccharide biosynthesis (bacterial outer membrane biogenesis) in Modicisalibacter ilicicola DSM 19980.
